# RNA degradation - Centruroides sculpturatus (bark scorpion)
KEGG pathway cscu03018
Organism: Centruroides sculpturatus (bark scorpion) (Eukaryotes > Animals > other Arthropods > Chelicerates)
The steps and any description are KEGG's general ones. This genome's genes are matched to them by orthology.
Class: Genetic Information Processing > Folding, sorting and degradation

Interactions and regulation (reference wiring, genes placed by orthology):
  PAN2 binds PAN3.
  pAbp group (pAbp, 111627974 [PABPC], 111630447 [PABPC], 111637679 [PABPC]) binds 111616508 [TOB] group (111616508 [TOB], 111629604 [TOB], 111636010 [TOB], 111636251 [TOB]).
  pAbp group activates PAN3 by binding.
  pAbp group activates 111631583 [CNOT7_8]/111631587 [CNOT7_8]/111638164 [CNOT7_8].

Genes:
  Dcps (111623446): m7GpppX diphosphatase-like [K12584; EC 3.6.1.59]
  Csl4 (111625802): exosome complex component CSL4-like isoform X1 [K07573]
  Rrp4 (111635736): exosome complex component RRP4-like [K03679]
  Rrp40 (111613887): exosome complex component RRP40-like [K03681]
  111620907: exosome complex component RRP43-like [K12586]
  111628464: exosome complex component RRP42-like [K12589]
  Ski6 (111641965): exosome complex component RRP41-like [K11600]
  111626115: exosome complex component RRP46-like [K12590]
  111626125: uncharacterized protein LOC111626125 [K12590]
  Rrp45 (111620893): exosome complex component rrp45-like [K03678]
  111627393: nuclear nucleic acid-binding protein C1D-like [K12592]
  Rrp47 (111627410): nuclear nucleic acid-binding protein C1D-like [K12592]
  Mpp6 (111621977): M-phase phosphoprotein 6-like [K12593]
  111641095: DIS3-like exonuclease 1 [K18681; EC 3.1.13.-]
  111619031: non-canonical poly(A) RNA polymerase PAPD5-like isoform X1 [K03514; EC 2.7.7.19]
  111635514: non-canonical poly(A) RNA polymerase PAPD5-like [K03514; EC 2.7.7.19]
  111629413: zinc finger CCHC domain-containing protein 7-like [K12597]
  111630186: zinc finger CCHC domain-containing protein 7-like isoform X1 [K12597]
  Mtr4 (111634705): superkiller viralicidic activity 2-like 2 [K12598; EC 5.6.2.6]
  tst (111639648): helicase SKI2W-like [K12599; EC 5.6.2.6]
  111626276: WD repeat-containing protein 61-like [K12602]
  111622133: CCR4-NOT transcription complex subunit 6-like-B [K12603; EC 3.1.13.4]
  111624172: LOW QUALITY PROTEIN: CCR4-NOT transcription complex subunit 6-like-B [K12603; EC 3.1.13.4]
  111630481: CCR4-NOT transcription complex subunit 1-like [K12604]
  111626510: CCR4-NOT transcription complex subunit 2-like isoform X1 [K12605]
  111639999: CCR4-NOT transcription complex subunit 2-like [K12605]
  Not3 (111612855): CCR4-NOT transcription complex subunit 3-like isoform X1 [K12580]
  Cnot4 (111639065): LOW QUALITY PROTEIN: CCR4-NOT transcription complex subunit 4-like [K10643; EC 2.3.2.27]
  111631583: CCR4-NOT transcription complex subunit 7-like [K12581]
  111631587: CCR4-NOT transcription complex subunit 7-like [K12581]
  111638164: CCR4-NOT transcription complex subunit 7-like [K12581]
  Rcd-1 (111642602): CCR4-NOT transcription complex subunit 9-like isoform X1 [K12606]
  Not10 (111627814): CCR4-NOT transcription complex subunit 10-B-like [K12607]
  111620636: ATP-dependent RNA helicase DHX36-like [K14442; EC 5.6.2.6]
  111625409: poly(A)-specific ribonuclease PARN-like isoform X1 [K01148; EC 3.1.13.4]
  111629868: poly(A)-specific ribonuclease PNLDC1-like [K01148; EC 3.1.13.4]
  111616508: protein BTG2-like [K14443]
  111629604: uncharacterized protein LOC111629604 [K14443]
  111636010: protein BTG3-like [K14443]
  111636251: protein BTG2-like [K14443]
  111627974: polyadenylate-binding protein 4-like [K13126]
  pAbp (111628646): polyadenylate-binding protein 1-like [K13126]
  111630447: polyadenylate-binding protein 4-like [K13126]
  111637679: uncharacterized protein LOC111637679 [K13126]
  PAN2 (111638395): PAN2-PAN3 deadenylation complex catalytic subunit PAN2-like [K12571; EC 3.1.13.4]
  PAN3 (111618178): PAN2-PAN3 deadenylation complex subunit pan3-like isoform X1 [K12572]
  DCP1 (111640884): mRNA-decapping enzyme 1B-like [K12611; EC 3.-.-.-]
  111636797: m7GpppN-mRNA hydrolase-like [K12613; EC 3.6.1.62]
  111636802: m7GpppN-mRNA hydrolase-like [K12613; EC 3.6.1.62]
  me31B (111632286): putative ATP-dependent RNA helicase me31b [K12614; EC 5.6.2.7]
  Edc3 (111624775): enhancer of mRNA-decapping protein 3-like isoform X1 [K12615]
  111640548: enhancer of mRNA-decapping protein 4-like [K12616]
  Patr-1 (111628160): protein PAT1 homolog 1-like [K12617]
  111626039: uncharacterized protein LOC111626039 [K16855; EC 3.6.1.62, 3.6.1.64]
  111626044: uncharacterized protein LOC111626044 [K16855; EC 3.6.1.62, 3.6.1.64]
  LSm1 (111631383): U6 snRNA-associated Sm-like protein LSm1 [K12620]
  111631350: U6 snRNA-associated Sm-like protein LSm2 [K12621]
  LSm3 (111621321): U6 snRNA-associated Sm-like protein LSm3 [K12622]
  111615402: U6 snRNA-associated Sm-like protein LSm4 isoform X1 [K12623]
  LSm7 (111621285): U6 snRNA-associated Sm-like protein LSm7 [K12626]
  Eno (111614969): enolase-like [K01689; EC 4.2.1.11]
  PNPase (111626371): polyribonucleotide nucleotidyltransferase 1, mitochondrial-like [K00962; EC 2.7.7.8]
  111635116: ATP-dependent 6-phosphofructokinase-like [K00850; EC 2.7.1.11]
  111637596: ATP-dependent 6-phosphofructokinase-like [K00850; EC 2.7.1.11]
  111638619: ATP-dependent 6-phosphofructokinase-like [K00850; EC 2.7.1.11]
  Hsc70-5 (111623734): stress-70 protein, mitochondrial-like [K04043]
  Hsp60A (111632723): 60 kDa heat shock protein, mitochondrial-like [K04077; EC 5.6.1.7]
